Pathway: Serotonergic synapse - Aotus nancymaae (Ma's night monkey)
KEGG pathway anan04726
Organism: Aotus nancymaae (Ma's night monkey) (Eukaryotes > Animals > Mammals > Primates)
Derived from the reference map by orthology, which does not show that the pathway is active here.
Class: Organismal Systems > Nervous system

Interactions and regulation (reference wiring, genes placed by orthology)
  Key: -> activation, -| inhibition, => induced expression, =| repressed expression, --- binding, -+- dissociation, ..> indirect effect, -/- lost interaction, ... state change.
  Calcium cation -> TRPC1
  Serotonin -> HTR2B/HTR2C/HTR2A
  HTR2B/HTR2C/HTR2A -> 105725245 [GNAQ]
  105725245 [GNAQ] -> PLCB1 group (PLCB1, PLCB4, PLCB2, PLCB3)
  PLCB1 group -> D-myo-Inositol 1,4,5-trisphosphate
  D-myo-Inositol 1,4,5-trisphosphate -> ITPR1/ITPR2/ITPR3
  Serotonin -> HTR3D group (HTR3D, HTR3E, HTR3A, HTR3B, 105721142 [HTR3]); HTR4/HTR6/HTR7; HTR1D group (HTR1D, HTR1E, HTR1F, HTR1A, HTR1B); HTR5A/105728134 [HTR5]
  HTR2B/HTR2C/HTR2A -> CACNA1C group (CACNA1C, CACNA1D, CACNA1F, CACNA1S)
  105725245 [GNAQ] -> PLA2G4F group (PLA2G4F, PLA2G4A, PLA2G4D, PLA2G4E, PLA2G4B)
  HTR5A/105728134 [HTR5] -> GNAI1 group (GNAI1, GNAI2, GNAI3, GNAO1, GNB1, GNB2, GNB5, GNG3, GNG4, GNG5, GNG8, GNG10, GNG11, GNG12, GNG13, GNGT1, GNGT2, 110567674 [GNG5], 105712010 [GNG10])
  GNAI1 group -> PLCB1 group; KCNJ3 group (KCNJ3, KCNJ6, KCNJ9, KCNJ5)
  GNAI1 group -| CACNA1A/CACNA1B; ADCY5
  HTR1D group -> GNAI1 group
  HTR4/HTR6/HTR7 -> 105727565 [GNAS]/105727567 [GNAS]
  105727565 [GNAS]/105727567 [GNAS] -> ADCY5
  Diacylglycerol -> PRKCA/PRKCB/PRKCG
  Calcium cation -> PRKCA/PRKCB/PRKCG
  PTGS1/PTGS2 -| ADCY5 (indirect effect)
  PRKCA/PRKCB/PRKCG -| CASP3
  Calcium cation -> HRAS group (HRAS, KRAS, NRAS, 105730743 [NRAS]); DUSP1 (indirect effect)
  DUSP1 -| MAPK3/MAPK1 (dephosphorylation)
  MAPK3/MAPK1 -> PRKCA/PRKCB/PRKCG
  HRAS group -> ARAF/BRAF/RAF1
  ARAF/BRAF/RAF1 -> MAP2K1
  MAP2K1 -> MAPK3/MAPK1 (phosphorylation)
  RAPGEF3 -> 3',5'-Cyclic AMP
  3',5'-Cyclic AMP -> PRKACB group (PRKACB, PRKACG, PRKACA, 105718960 [PKA], 105731947 [PKA])

Genes
  MAOA (105714241): amine oxidase [flavin-containing] A [K00274; EC 1.4.3.4]
  MAOB (105714277): amine oxidase [flavin-containing] B isoform X1 [K00274; EC 1.4.3.4]
  ALOX12 (105720758): polyunsaturated fatty acid lipoxygenase ALOX12 [K00458; EC 1.13.11.31]
  ALOX15 (105714417): arachidonate 15-lipoxygenase [K00460; EC 1.13.11.33]
  ALOX5 (105708099): arachidonate 5-lipoxygenase [K00461; EC 1.13.11.34]
  TPH2 (105709404): tryptophan 5-monooxygenase [K00502; EC 1.14.16.4]
  TPH1 (105720204): tryptophan 5-monooxygenase [K00502; EC 1.14.16.4]
  PTGS1 (105721233): prostaglandin-endoperoxide synthase 1 [K00509; EC 1.14.99.1]
  DDC (105721740): aromatic-L-amino-acid decarboxylase [K01593; EC 4.1.1.28, 4.1.1.105]
  CASP3 (105731015): caspase 3 [K02187; EC 3.4.22.56]
  PRKCA (105718208): protein kinase C alpha type isoform X3 [K02677; EC 2.7.11.13]
  HRAS (105719851): (RefSeq) GTPase HRas [K02833]
  HTR1D (105708415): 5-hydroxytryptamine receptor 1 [K04153]
  HTR1E (105711506): 5-hydroxytryptamine receptor 1 [K04153]
  HTR1F (105718820): 5-hydroxytryptamine receptor 1 [K04153]
  HTR1A (105723970): 5-hydroxytryptamine receptor 1 [K04153]
  HTR1B (105730574): 5-hydroxytryptamine receptor 1 [K04153]
  HTR2B (105704734): 5-hydroxytryptamine receptor 2B isoform X3 [K04157]
  HTR2C (105716895): 5-hydroxytryptamine receptor 2C [K04157]
  HTR2A (105725931): 5-hydroxytryptamine receptor 2A isoform X1 [K04157]
  HTR4 (105719178): 5-hydroxytryptamine receptor 4 [K04160]
  HTR5A (105712323): 5-hydroxytryptamine receptor 5 [K04161]
  105728134: 5-hydroxytryptamine receptor 5 [K04161]
  HTR6 (105708651): 5-hydroxytryptamine receptor 6 [K04162]
  HTR7 (105718924): 5-hydroxytryptamine receptor 7 [K04163]
  CACNA1A (105720950): voltage-dependent calcium channel P/Q type alpha-1A [K04344]
  PRKACB (105710314): cAMP-dependent protein kinase catalytic subunit beta isoform X1 [K04345; EC 2.7.11.11]
  PRKACG (105718555): LOW QUALITY PROTEIN: cAMP-dependent protein kinase catalytic subunit gamma [K04345; EC 2.7.11.11]
  105718960: protein kinase A [K04345; EC 2.7.11.11]
  PRKACA (105720944): cAMP-dependent protein kinase catalytic subunit alpha isoform X1 [K04345; EC 2.7.11.11]
  105731947: protein kinase A [K04345; EC 2.7.11.11]
  GNG12 (105710373): guanine nucleotide-binding protein G(I)/G(S)/G(O) subunit gamma-12 [K04347]
  BRAF (105713739): B-Raf proto-oncogene serine/threonine-protein kinase [K04365; EC 2.7.11.1]
  RAF1 (105730825): RAF proto-oncogene serine/threonine-protein kinase [K04366; EC 2.7.11.1]
  MAP2K1 (105718717): mitogen-activated protein kinase kinase 1 [K04368; EC 2.7.12.2]
  MAPK3 (105725499): mitogen-activated protein kinase 1/3 [K04371; EC 2.7.11.24]
  MAPK1 (105726903): mitogen-activated protein kinase 1/3 [K04371; EC 2.7.11.24]
  APP (105732660): amyloid beta A4 protein [K04520]
  GNAO1 (105714057): guanine nucleotide-binding protein G(o) subunit alpha [K04534]
  GNB1 (105727783): guanine nucleotide-binding protein G(I)/G(S)/G(T) subunit beta-1 [K04536]
  GNB2 (105732582): guanine nucleotide-binding protein G(I)/G(S)/G(T) subunit beta-2 [K04537]
  GNB5 (105710008): guanine nucleotide-binding protein subunit beta-5 [K04539]
  GNG3 (105718654): guanine nucleotide-binding protein G(I)/G(S)/G(O) subunit gamma-3 [K04540]
  GNG4 (105722390): guanine nucleotide-binding protein G(I)/G(S)/G(O) subunit gamma-4 [K04541]
  GNG5 (105710285): guanine nucleotide-binding protein G(I)/G(S)/G(O) subunit gamma-5 [K04542]
  110567674: guanine nucleotide-binding protein G(I)/G(S)/G(O) subunit gamma-5-like [K04542]
  GNG8 (110567822): guanine nucleotide-binding protein G(I)/G(S)/G(O) subunit gamma-8 [K04544]
  105712010: guanine nucleotide-binding protein G(I)/G(S)/G(O) subunit gamma-10 [K04545]
  GNG10 (110568560): guanine nucleotide-binding protein G(I)/G(S)/G(O) subunit gamma-10 [K04545]
  GNG11 (105716208): guanine nucleotide-binding protein G(I)/G(S)/G(O) subunit gamma-11 [K04546]
  GNG13 (110569179): guanine nucleotide-binding protein G(I)/G(S)/G(O) subunit gamma-13 [K04547]
  GNGT1 (105716209): guanine nucleotide-binding protein G(T) subunit gamma-T1 [K04548]
  GNGT2 (105716951): guanine nucleotide-binding protein G(I)/G(S)/G(O) subunit gamma-T2 [K04549]
  GNAI1 (105726943): guanine nucleotide-binding protein G(i) subunit alpha [K04630]
  GNAI2 (105727720): guanine nucleotide-binding protein G(i) subunit alpha [K04630]
  GNAI3 (105727858): guanine nucleotide-binding protein G(i) subunit alpha [K04630]
  105727565: guanine nucleotide-binding protein G(s) subunit alpha [K04632]
  105727567: guanine nucleotide-binding protein G(s) subunit alpha [K04632]
  105725245: guanine nucleotide-binding protein G(q) subunit alpha [K04634]
  HTR3D (105717741): 5-hydroxytryptamine receptor 3 [K04819]
  105721142: 5-hydroxytryptamine receptor 3 [K04819]
  HTR3E (105721148): 5-hydroxytryptamine receptor 3 [K04819]
  HTR3A (105729715): 5-hydroxytryptamine receptor 3 [K04819]
  HTR3B (105729717): 5-hydroxytryptamine receptor 3 [K04819]
  CACNA1B (105712141): voltage-dependent calcium channel N type alpha-1B [K04849]
  CACNA1C (105733730): voltage-dependent calcium channel L type alpha-1C [K04850]
  CACNA1D (105722924): voltage-dependent calcium channel L type alpha-1D [K04851]
  CACNA1F (105730410): voltage-dependent calcium channel L type alpha-1F [K04853]
  CACNA1S (105721932): voltage-dependent calcium channel L type alpha-1S [K04857]
  KCND2 (105732043): potassium voltage-gated channel Shal-related subfamily D member 2 [K04892]
  KCNN2 (105729384): potassium intermediate/small conductance calcium-activated channel subfamily N member 2 [K04943]
  ITPR1 (105730754): inositol 1,4,5-trisphosphate receptor type 1 [K04958]
  ITPR2 (105720568): inositol 1,4,5-trisphosphate receptor type 2 isoform X1 [K04959]
  ITPR3 (105723551): inositol 1,4,5-trisphosphate receptor type 3 [K04960]
  TRPC1 (105706621): transient receptor potential cation channel subfamily C member 1 [K04964]
  KCNJ3 (105719015): potassium inwardly-rectifying channel subfamily J member 3 [K04997]
  KCNJ5 (105729416): potassium inwardly-rectifying channel subfamily J member 5 [K04999]
  KCNJ6 (105712467): potassium inwardly-rectifying channel subfamily J member 6 [K05000]
  KCNJ9 (105715370): potassium inwardly-rectifying channel subfamily J member 9 [K05002]
  SLC6A4 (105715166): (RefSeq) sodium-dependent serotonin transporter [K05037]
  GABRB1 (105709208): gamma-aminobutyric acid receptor subunit beta [K05181]
  GABRB3 (105722684): gamma-aminobutyric acid receptor subunit beta [K05181]
  GABRB2 (105723197): gamma-aminobutyric acid receptor subunit beta [K05181]
  PLCB1 (105719088): 1-phosphatidylinositol 4,5-bisphosphate phosphodiesterase beta-1 isoform X1 [K05858; EC 3.1.4.11]
  PLCB4 (105719371): 1-phosphatidylinositol 4,5-bisphosphate phosphodiesterase beta-4 isoform X1 [K05858; EC 3.1.4.11]
  PLCB2 (105724146): 1-phosphatidylinositol 4,5-bisphosphate phosphodiesterase beta-2 isoform X1 [K05858; EC 3.1.4.11]
  PLCB3 (105724477): 1-phosphatidylinositol 4,5-bisphosphate phosphodiesterase beta-3 isoform X1 [K05858; EC 3.1.4.11]
  CYP2C76 (105708280): cytochrome P450 2C3-like [K07413; EC 1.14.14.1]
  CYP2J2 (105710194): cytochrome P450 2J2 isoform X1 [K07418; EC 1.14.14.1, 1.14.14.73, 1.14.14.74, 1.14.14.75]
  CYP4X1 (105705111): cytochrome P450 family 4 subfamily X [K07428; EC 1.14.14.1]
  KRAS (105720562): (RefSeq) GTPase KRas isoform X1 [K07827]
  NRAS (105727008): (RefSeq) GTPase NRas isoform X1 [K07828]
  105730743: GTPase HRas-like [K07828]
  RAPGEF3 (105721841): Rap guanine nucleotide exchange factor 3 [K08014]
  ALOX12B (105720826): arachidonate 12-lipoxygenase (R-type) [K08021; EC 1.13.11.-]
  ALOX15B (105720823): arachidonate 15-lipoxygenase (second type) / 8-lipoxygenase (S-type) [K08022; EC 1.13.11.33, 1.13.11.-]
  ADCY5 (105733651): adenylate cyclase type 5 isoform X2 [K08045; EC 4.6.1.1]
  SLC18A1 (105705449): (RefSeq) chromaffin granule amine transporter [K08155]
  SLC18A2 (105714148): (RefSeq) synaptic vesicular amine transporter [K08155]
  ARAF (105734540): A-Raf proto-oncogene serine/threonine-protein kinase [K08845; EC 2.7.11.1]
  PTGS2 (105711770): prostaglandin-endoperoxide synthase 2 [K11987; EC 1.14.99.1]
  PLA2G4F (105710076): cytosolic phospholipase A2 zeta [K16342; EC 3.1.1.4]
  PLA2G4A (105711755): cytosolic phospholipase A2 [K16342; EC 3.1.1.4]
  PLA2G4D (105724074): cytosolic phospholipase A2 delta [K16342; EC 3.1.1.4]
  PLA2G4E (105724095): cytosolic phospholipase A2 epsilon isoform X1 [K16342; EC 3.1.1.4]
  PLA2G4B (105724098): cytosolic phospholipase A2 beta isoform X1 [K16342; EC 3.1.1.4]
  CYP2C8 (105708272): cytochrome P450 family 2 subfamily C8 [K17718; EC 1.14.14.1]
  CYP2C18 (105718959): cytochrome P450 family 2 subfamily C18 [K17720; EC 1.14.14.1]
  PRKCB (105725611): protein kinase C beta type isoform X1 [K19662; EC 2.7.11.13]
  PRKCG (105732524): protein kinase C gamma type isoform X1 [K19663; EC 2.7.11.13]
  DUSP1 (105723244): dual specificity protein phosphatase 1 [K21278; EC 3.1.3.16, 3.1.3.48]
